# Cell wall organisation

Organism: Oryza sativa Japonica Group
Source: MapMan bin assignment (MapMan store resource 541)

Cell wall organisation > cellulose (52):
KIN4A, LOC107276400, LOC4324283, LOC4324625, LOC4324641, LOC4324643, LOC4327286, LOC4327461, LOC4328037, LOC4330002, LOC4330477, LOC4330637, LOC4332574, LOC4332724, LOC4333114, LOC4333115, LOC4333735, LOC4334029, LOC4334147, LOC4334515, LOC4334710, LOC4335868, LOC4335944, LOC4336284, LOC4336356,
LOC4336536, LOC4336918, LOC4337384, LOC4337491, LOC4337958, LOC4338100, LOC4338658, LOC4338682, LOC4339027, LOC4340012, LOC4340531, LOC4340679, LOC4341879, LOC4342699, LOC4342850, LOC4343049, LOC4343844, LOC4343845, LOC4344147, LOC4344368, LOC4344993, LOC4347093, LOC4347451, LOC4348853, LOC4349011,
LOC9267134, LOC_Os08g41100

Cell wall organisation > Casparian strip formation (18):
- LOC4337453 (casparian strip membrane protein 1-like)
- LOC4330950 (transcription factor MYB36)
- LOC107276713 (dirigent protein 25)
- LOC4332906 (probable serine/threonine-protein kinase PBL15)
- LOC107275435 (casparian strip membrane protein 4)
- LOC4345070 (transcription factor MYB36)
- LOC107275286 (protein CASPARIAN STRIP INTEGRITY FACTOR 1)
- LOC4324163 (respiratory burst oxidase homolog protein A)
- LOC9272689 (casparian strip membrane protein 3)
- LOC9267276 (protein-tyrosine sulfotransferase)
- LOC4336050 (casparian strip membrane protein 6)
- LOC9269616 (dirigent protein 24)
- LOC107276110 (casparian strip membrane protein 2)
- LOC4339397 (respiratory burst oxidase homolog protein A)
- LOC4343304 (LRR receptor-like serine/threonine-protein kinase GSO1)
- LOC107275846 (casparian strip membrane protein 5)
- LOC4337937 (LRR receptor-like serine/threonine-protein kinase GSO1)
- LOC4325117 (protein CASPARIAN STRIP INTEGRITY FACTOR 1)

Cell wall organisation > hemicellulose (166):
IRX14, IRX9L, LOC107275619, LOC107275797, LOC107276043, LOC107276048, LOC107276157, LOC107276327, LOC107276619, LOC107276715, LOC107278339, LOC4324777, LOC4324837, LOC4324841, LOC4325058, LOC4325496, LOC4325689, LOC4325690, LOC4325976, LOC4326078, LOC4326178, LOC4326670, LOC4327240, LOC4327242, LOC4327243,
LOC4327430, LOC4327860, LOC4328403, LOC4328585, LOC4329001, LOC4329203, LOC4329539, LOC4329660, LOC4329712, LOC4330569, LOC4330672, LOC4330821, LOC4330824, LOC4330826, LOC4330827, LOC4330839, LOC4331334, LOC4331336, LOC4331597, LOC4331598, LOC4331764, LOC4331856, LOC4332485, LOC4332503, LOC4332508,
LOC4332564, LOC4332572, LOC4332599, LOC4332646, LOC4332883, LOC4333275, LOC4333312, LOC4333697, LOC4333715, LOC4334258, LOC4334573, LOC4334574, LOC4334575, LOC4334653, LOC4334894, LOC4335711, LOC4335860, LOC4335986, LOC4335987, LOC4336343, LOC4336486, LOC4336729, LOC4337225, LOC4337665, LOC4338054,
LOC4338111, LOC4338337, LOC4338406, LOC4338512, LOC4338521, LOC4339070, LOC4339283, LOC4339589, LOC4339732, LOC4339895, LOC4340182, LOC4340464, LOC4340465, LOC4340466, LOC4340467, LOC4340468, LOC4340469, LOC4340570, LOC4340595, LOC4340642, LOC4340863, LOC4340943, LOC4340956, LOC4341180, LOC4341571,
LOC4341851, LOC4343146, LOC4343230, LOC4343551, LOC4343552, LOC4343553, LOC4343554, LOC4343555, LOC4343748, LOC4343749, LOC4343994, LOC4344105, LOC4344387, LOC4344394, LOC4344520, LOC4344719, LOC4345095, LOC4345303, LOC4346908, LOC4347118, LOC4347234, LOC4347268, LOC4347473, LOC4348204, LOC4348270,
LOC4348359, LOC4348586, LOC4348808, LOC4348810, LOC4348811, LOC4349281, LOC4349505, LOC4349545, LOC4349561, LOC4349615, LOC4350696, LOC4351254, LOC4351267, LOC4351508, LOC4351518, LOC4351745, LOC4352047, LOC4352919, LOC9266557, LOC9267195, LOC9267972, LOC9269470, LOC9269523, LOC9269624, LOC9269659,
LOC9270842, LOC9271116, LOC9271451, LOC9271764, LOC9271833, LOC_Os01g65590, LOC_Os02g17600, LOC_Os02g51060, LOC_Os02g52590, LOC_Os03g05060, LOC_Os03g26044, LOC_Os03g50800, LOC_Os04g58340, LOC_Os05g35266, LOC_Os08g33740, XAT2

Cell wall organisation > pectin (155):
LOC4348800, LOC107276377, LOC4330938, LOC9272062, LOC4347185, LOC4351103, LOC4347136, LOC4330501, LOC4325861, LOC4351057, LOC4334925, LOC107276717, LOC4339416, LOC4339457, LOC4337170, LOC4330770, LOC4345722, LOC4349640, LOC4335013, LOC4347671, LOC107276962, LOC4326549, LOC4343861, LOC_Os05g32120, LOC4329416,
LOC4334514, LOC4340442, LOC4338538, LOC4336609, LOC4324955, LOC4335918, LOC4323906, LOC4327396, LOC4327808, LOC9269298, LOC9266221, LOC4330367, LOC4350302, LOC4347918, LOC4336972, LOC4351401, LOC4330591, LOC4346248, LOC4340103, LOC4349078, LOC4328364, LOC4328096, LOC4340767, LOC4350756, LOC4351130,
LOC_Os06g05272, LOC4324806, LOC9268316, LOC4344307, LOC4332308, LOC107276370, LOC4343632, LOC4327282, LOC4338963, LOC4350319, LOC4336890, LOC4328368, LOC4339139, LOC4344960, LOC4332611, LOC107278493, LOC_Os01g66830, LOC9270906, LOC4351129, LOC4326722, LOC4349771, LOC4330443, LOC4323975, LOC4351641, LOC4336802,
LOC4344268, LOC9269670, LOC9269982, LOC4324191, LOC4341563, LOC4336351, LOC4351490, LOC4341389, LOC4341358, LOC4340099, LOC4331760, LOC4340380, LOC4339009, LOC4346754, LOC4350320, LOC4348337, LOC4328714, LOC4351364, LOC4327285, LOC4349687, LOC4327711, LOC4344020, LOC4332502, LOC4332569, LOC4336313,
LOC4339356, LOC4352110, LOC_Os03g20420, LOC107276651, LOC_Os11g18690, LOC4332727, LOC4347718, LOC4330750, LOC4332719, LOC4349982, LOC4331730, LOC4328745, LOC4338309, LOC107275948, LOC4336041, LOC4349683, LOC4344369, LOC107275720, LOC4352536, LOC4342040, LOC4345723, LOC4329045, LOC4332289, LOC4348589, LOC4336707,
LOC4339603, LOC4324923, LOC4324296, LOC107276148, LOC4344142, LOC4325193, LOC107276656, LOC4336485, LOC4340914, LOC9266387, LOC4351402, LOC4351177, LOC4348595, LOC4342609, LOC_Os12g03530, LOC107275991, LOC4341732, LOC9271801, LOC107278590, LOC4324842, LOC4325464, LOC4327273, LOC4345440, LOC4332625, LOC9268769,
LOC4326603, LOC4333049, LOC4351779, LOC4334296, LOC4337166

Cell wall organisation > cell wall proteins (109):
LOC107275617 LOC107275810 LOC107276362 LOC107276423 LOC107276428 LOC107276467 LOC107276660 LOC107276661 LOC107276948 LOC107277053 LOC107277540 LOC4324060 LOC4325021 LOC4325171 LOC4325180 LOC4325349 LOC4326290 LOC4326326 LOC4326385 LOC4326536 LOC4326981 LOC4327217 LOC4327218 LOC4327395 LOC4327568
LOC4328242 LOC4328966 LOC4328967 LOC4328971 LOC4329121 LOC4329299 LOC4330588 LOC4330706 LOC4331484 LOC4331516 LOC4331665 LOC4331666 LOC4331667 LOC4331668 LOC4331741 LOC4331790 LOC4331916 LOC4332695 LOC4332763 LOC4332961 LOC4333168 LOC4333340 LOC4333524 LOC4334367 LOC4334368
LOC4334399 LOC4334401 LOC4334413 LOC4334478 LOC4334481 LOC4334484 LOC4334606 LOC4334811 LOC4335222 LOC4336127 LOC4336128 LOC4336730 LOC4336776 LOC4337901 LOC4337979 LOC4338278 LOC4338279 LOC4338656 LOC4339010 LOC4339106 LOC4339156 LOC4339617 LOC4340286 LOC4340306 LOC4341549
LOC4341720 LOC4341996 LOC4342086 LOC4342453 LOC4342528 LOC4342529 LOC4342534 LOC4342643 LOC4342645 LOC4342656 LOC4343213 LOC4343755 LOC4343965 LOC4344592 LOC4345261 LOC4345458 LOC4345902 LOC4345960 LOC4346331 LOC4346499 LOC4347365 LOC4348718 LOC4349265 LOC4352446 LOC4352454
LOC9267660 LOC9269038 LOC9269361 LOC9270363 LOC9270480 LOC9271858 LOC9272001 LOC9272120 LOC_Os03g48610

Cell wall organisation > cell wall hydroxycinnamic acids (3):
- LOC4326375 (aldehyde dehydrogenase family 2 member C4)
- LOC4326376 (aldehyde dehydrogenase family 2 member C4)
- LOC4328553 (gallate 1-beta-glucosyltransferase 84A24)

Cell wall organisation > lignin (51):
HCT1, LOC112935999, LOC4325127, LOC4325129, LOC4325160, LOC4326874, LOC4327500, LOC4327501, LOC4327908, LOC4327909, LOC4328509, LOC4328552, LOC4328684, LOC4329959, LOC4330110, LOC4330990, LOC4331085, LOC4331101, LOC4331103, LOC4331992, LOC4332400, LOC4332675, LOC4335846, LOC4336388, LOC4336389,
LOC4336391, LOC4337244, LOC4337739, LOC4338283, LOC4339003, LOC4339004, LOC4339188, LOC4340240, LOC4344702, LOC4345047, LOC4345156, LOC4345689, LOC4345934, LOC4345935, LOC4345936, LOC4346438, LOC4346551, LOC4347074, LOC4347397, LOC4347838, LOC4349045, LOC4349046, LOC4349097, LOC9269875, LOC9270922,
LOC_Os02g56720

Cell wall organisation > callose (14):
- LOC4343350 (glucan endo-1,3-beta-glucosidase 1)
- LOC_Os02g58560
- LOC4331485 (callose synthase 3)
- LOC4325131 (callose synthase 12)
- LOC4339903 (callose synthase 10)
- LOC4340315 (callose synthase 5)
- LOC4332097 (glucan endo-1,3-beta-glucosidase 3)
- LOC4343706 (glucan endo-1,3-beta-glucosidase 4)
- q8hcn4|q8hcn4_orysj
- LOC4325900 (callose synthase 12)
- LOC4328870 (putative callose synthase 8)
- LOC4327807 (callose synthase 7)
- LOC4342136 (callose synthase 3)
- LOC9271759 (callose synthase 7)

Cell wall organisation > sporopollenin (16):
- KIN17 (KIN17-like protein)
- LOC4325988 (tetraketide alpha-pyrone reductase 2)
- LOC4329337 (uncharacterized LOC4329337)
- LOC4331746 (fatty acyl-CoA reductase 2)
- LOC4331756 (cytochrome P450 704B1)
- LOC4334634 (protein DEFECTIVE IN EXINE FORMATION 1)
- LOC4337923 (uncharacterized LOC4337923)
- LOC4341486 (ABC transporter G family member 26)
- LOC4343009 (type III polyketide synthase B)
- LOC4344594 (cytochrome P450 703A2-like)
- LOC4346033 (tetraketide alpha-pyrone reductase 1)
- LOC4347213 (PHD finger protein PERSISTENT TAPETAL CELL 1-like)
- LOC4348937 (type III polyketide synthase A)
- LOC4350628 (uncharacterized LOC4350628)
- LOC9267647 (4-coumarate--CoA ligase-like 9)
- LOC9272494 (transcription factor MYB80-like)

Cell wall organisation > cutin and suberin (57):
- LOC4347115 (very-long-chain aldehyde decarbonylase GL1-1)
- LOC4347887 (putative fatty acyl-CoA reductase 7)
- LOC4349127 (cytochrome b5)
- LOC4335759 (cytochrome P450 77A4)
- LOC4337583 (cytochrome b5-like)
- LOC_Os04g28690
- LOC4346142 (non-specific lipid transfer protein GPI-anchored 1)
- LOC4334657 (uncharacterized LOC4334657)
- LOC4323846 (cytochrome b5-like)
- LOC4348869 (very-long-chain aldehyde decarbonylase GL1-5-like)
- LOC107276319 (alcohol-forming fatty acyl-CoA reductase)
- LOC4348826 (GDSL esterase/lipase At5g33370)
- LOC4324825 (cytochrome P450 86A1)
- LOC4327480 (NADH--cytochrome b5 reductase 1)
- LOC4351805 (uncharacterized LOC4351805)
- LOC4341466 (ethylene-responsive transcription factor WIN1)
- LOC4327714 (uncharacterized LOC4327714)
- LOC4346864 (protein HOTHEAD)
- LOC4328496 (very-long-chain aldehyde decarbonylase GL1-2-like)
- LOC4338133 (ABC transporter G family member 12)
- LOC4330160 (cytochrome b5)
- LOC4324391 (wax ester synthase/diacylglycerol acyltransferase 11)
- LOC4329992 (GDSL esterase/lipase At5g33370)
- LOC4344329 (probable lysophospholipase BODYGUARD 4)
- LOC4352891 (uncharacterized LOC4352891)
- LOC4341702 (very-long-chain aldehyde decarbonylase GL1-3-like)
- LOC4336648 (cytochrome P450 86A8)
- LOC4330250 (cytochrome P450 86A2)
- LOC4325603 (wax ester synthase/diacylglycerol acyltransferase 11)
- LOC4348947 (cytochrome P450 86B1)
- LOC4327715 (uncharacterized LOC4327715)
- LOC4339567 (wax ester synthase/diacylglycerol acyltransferase 11)
- LOC4340016 (probable lysophospholipase BODYGUARD 3)
- LOC4336468 (ABC transporter G family member 11)
- LOC4348993 (ABC transporter G family member 11)
- LOC4335559 (fatty acyl-CoA reductase 1)
- LOC9267826 (fatty acyl-CoA reductase 1)
- LOC4335562 (fatty acyl-CoA reductase 1)
- LOC4328653 (ethylene-responsive transcription factor WIN1)
- LOC4325602 (wax ester synthase/diacylglycerol acyltransferase 11)
- LOC4346301 (fatty acyl-CoA reductase 1)
- LOC4350569 (omega-hydroxypalmitate O-feruloyl transferase)
- LOC4346335 (BAHD acyltransferase DCR)
- LOC4341855 (cytochrome P450 77A3)
- LOC4331117 (very-long-chain aldehyde decarbonylase GL1-6-like)
- LOC4345513 (protein HOTHEAD)
- LOC4338997 (glycerol-3-phosphate acyltransferase 5)
- LOC4324826 (glycerol-3-phosphate 2-O-acyltransferase 6)
- CFL1 (Protein CURLY FLAG LEAF 1)
- LOC4338270 (uncharacterized LOC4338270)
- LOC4331137 (GDSL esterase/lipase At5g33370)
- LOC4339153 (NADH--cytochrome b5 reductase 1)
- LOC4334656 (uncharacterized LOC4334656)
- LOC4349215 (probable lysophospholipase BODYGUARD 3)
- LOC4336348 (GDSL esterase/lipase LTL1)
- LOC4346354 (GDSL esterase/lipase At5g33370)
- LOC4330012 (very-long-chain aldehyde decarbonylase GL1-4-like)

Identifier: 21
Child terms with annotated genes: Cell wall organisation > cellulose (52); Cell wall organisation > Casparian strip formation (18); Cell wall organisation > hemicellulose (166); Cell wall organisation > pectin (155); Cell wall organisation > cell wall proteins (109); Cell wall organisation > cell wall hydroxycinnamic acids (3); Cell wall organisation > lignin (51); Cell wall organisation > callose (14); Cell wall organisation > sporopollenin (16); Cell wall organisation > cutin and suberin (57)
